Acetyl-CoA biosynthesis in Aeriscardovia aeriphila

Class: Metabolic intermediate biosynthesis. Proteins placed by automatic annotation (unreviewed entries).

Sub-pathway: acetyl-CoA from acetate
Step 1 of 2: acetate kinase (EC 2.7.2.1). Genes: ackA (AEAE_0419, A0A261F9V4)
  acetate + ATP = acetyl phosphate + ADP [RHEA:11352]
